Histidine metabolism - Spirosoma sp. KCTC 42546
KEGG pathway spik00340
Organism: Spirosoma sp. KCTC 42546 (Prokaryotes > Bacteria > Bacteroidota > Spirosoma)
Projected from a reference pathway through KEGG orthologs, so not all of it need apply to this organism.
Only part of this genome's gene assignments is listed here.
Class: Metabolism > Amino acid metabolism

[Histidine biosynthesis, PRPP => histidine (module M00026, complete in this genome)]
(1) 5-Phospho-alpha-D-ribose 1-diphosphate <=> 1-(5-Phospho-D-ribosyl)-ATP. 1-(5-Phospho-D-ribosyl)-ATP + Diphosphate <=> ATP + 5-Phospho-alpha-D-ribose 1-diphosphate (R01071, EC 2.4.2.17). Catalysed by ATP phosphoribosyltransferase: EXU85_17695.
(2) 1-(5-Phospho-D-ribosyl)-ATP => Phosphoribosyl-AMP. 1-(5-Phospho-D-ribosyl)-ATP + H2O <=> Phosphoribosyl-AMP + Diphosphate (R04035, EC 3.6.1.31). Catalysed by phosphoribosyl-AMP cyclohydrolase / phosphoribosyl-ATP pyrophosphohydrolase: EXU85_34965.
(3) Phosphoribosyl-AMP => 5-(5-Phospho-D-ribosylaminoformimino)-1-(5-phosphoribosyl)-imidazole-4-carboxamide. Phosphoribosyl-AMP + H2O <=> 5-(5-Phospho-D-ribosylaminoformimino)-1-(5-phosphoribosyl)-imidazole-4-carboxamide (R04037, EC 3.5.4.19). Catalysed by phosphoribosyl-AMP cyclohydrolase / phosphoribosyl-ATP pyrophosphohydrolase: EXU85_34965.
(4) 5-(5-Phospho-D-ribosylaminoformimino)-1-(5-phosphoribosyl)-imidazole-4-carboxamide <=> N-(5'-Phospho-D-1'-ribulosylformimino)-5-amino-1-(5''-phospho-D-ribosyl)-4-imidazolecarboxamide (R04640, EC 5.3.1.16). Catalysed by phosphoribosylformimino-5-aminoimidazole carboxamide ribotide isomerase: hisA (EXU85_34645).
(5) N-(5'-Phospho-D-1'-ribulosylformimino)-5-amino-1-(5''-phospho-D-ribosyl)-4-imidazolecarboxamide => D-erythro-1-(Imidazol-4-yl)glycerol 3-phosphate. N-(5'-Phospho-D-1'-ribulosylformimino)-5-amino-1-(5''-phospho-D-ribosyl)-4-imidazolecarboxamide + L-Glutamine <=> D-erythro-1-(Imidazol-4-yl)glycerol 3-phosphate + 1-(5'-Phosphoribosyl)-5-amino-4-imidazolecarboxamide + L-Glutamate (R04558, EC 4.3.2.10). Catalysed by imidazole glycerol-phosphate synthase subunit HisF: hisF (EXU85_34635); imidazole glycerol-phosphate synthase subunit HisH: hisH (EXU85_34650).
(6) D-erythro-1-(Imidazol-4-yl)glycerol 3-phosphate => 3-(Imidazol-4-yl)-2-oxopropyl phosphate. D-erythro-1-(Imidazol-4-yl)glycerol 3-phosphate <=> 3-(Imidazol-4-yl)-2-oxopropyl phosphate + H2O (R03457, EC 4.2.1.19). Catalysed by imidazoleglycerol-phosphate dehydratase / histidinol-phosphatase: hisB (EXU85_27680).
(7) 3-(Imidazol-4-yl)-2-oxopropyl phosphate <=> L-Histidinol phosphate. L-Histidinol phosphate + 2-Oxoglutarate <=> 3-(Imidazol-4-yl)-2-oxopropyl phosphate + L-Glutamate (R03243, EC 2.6.1.9). Catalysed by histidinol-phosphate aminotransferase: hisC (EXU85_17650), EXU85_26950, EXU85_32180.
(8) L-Histidinol phosphate => L-Histidinol. L-Histidinol phosphate + H2O <=> L-Histidinol + Orthophosphate (R03013, EC 3.1.3.15). Catalysed by imidazoleglycerol-phosphate dehydratase / histidinol-phosphatase: hisB.
(9) L-Histidinol => L-Histidinal. L-Histidinol + NAD+ <=> L-Histidinal + NADH + H+ (R03012, EC 1.1.1.23). Catalysed by histidinol dehydrogenase: hisD (EXU85_17690).
(10) L-Histidinal => L-Histidine. L-Histidinal + H2O + NAD+ <=> L-Histidine + NADH + H+ (R01163, EC 1.1.1.23). Catalysed by histidinol dehydrogenase: hisD.

[Further reactions]
- L-Histidine => Hercynine. L-Histidine + 3 S-Adenosyl-L-methionine + H+ <=> Hercynine + 3 S-Adenosyl-L-homocysteine (R01169, EC 2.1.1.44). Catalysed by L-histidine Nalpha-methyltransferase: egtD (EXU85_31130).
- Imidazole-4-acetaldehyde => Imidazole-4-acetate. Imidazole-4-acetaldehyde + NAD+ + H2O <=> Imidazole-4-acetate + NADH + H+ (R04065, EC 1.2.1.3). Catalysed by aldehyde dehydrogenase (NAD+): EXU85_17995.
- N-Methylhistamine => Methylimidazole acetaldehyde. N-Methylhistamine + H2O + Oxygen <=> Methylimidazole acetaldehyde + Ammonia + Hydrogen peroxide (R04674, EC 1.4.3.4). Catalysed by monoamine oxidase: EXU85_32185, EXU85_34955.

[Modules complete in this genome]
- Histidine biosynthesis, PRPP => histidine (M00026)
